L-arabinose degradation via L-ribulose in Actinocorallia herbida

Class: Carbohydrate degradation. Proteins placed by automatic annotation (unreviewed entries).

Sub-pathway: D-xylulose 5-phosphate from L-arabinose (bacterial route)
Step 1 of 3: L-arabinose isomerase (EC 5.3.1.4). Genes: araA (EDD29_3312, A0A3N1CWU4), araA (EDD29_4922, A0A3N1D1B4), araA (EDD29_6790, A0A3N1D6E4)
  beta-L-arabinopyranose = L-ribulose [RHEA:14821]
Step 2 of 3: ribulokinase (EC 2.7.1.16). Genes: EDD29_3309 (A0A3N1CWT3), EDD29_4921 (A0A3N1D1D5), EDD29_6789 (A0A3N1D6E2)
  L-ribulose + ATP = L-ribulose 5-phosphate + ADP + H(+) [RHEA:22072]
